Organism: Equus caballus

Receptors in cell-cell communication lists:
1. CNTFR: listed by ConnectomeDB2025; inferred from the human pair; PMID 11285233, 11294841
2. IL6ST: listed by ConnectomeDB2025; inferred from the human pair; PMID 10966616, 11285233
3. LIFR: listed by ConnectomeDB2025; inferred from the human pair; PMID 10966616, 11285233
4. SORL1: listed by ConnectomeDB2025; inferred from the human pair; PMID 26858303

Ligand: CLCF1